A KEGG organism pathway
Organism: Mesorhizobium loti NZP2037 (Prokaryotes > Bacteria > Alphaproteobacteria > Mesorhizobium)
Genes are placed on KEGG's reference pathway by orthology. The organism may not use every step.

[Genes]
* A9174_16710: molecular chaperone HtpG [K04079]
* A9174_14650: molecular chaperone Hsp20 [K13993]
* A9174_14955: molecular chaperone Hsp20 [K13993]
* A9174_15760: molecular chaperone Hsp20 [K13993]

This pathway is Protein processing in endoplasmic reticulum - Mesorhizobium loti NZP2037.
KEGG pathway mln04141
Class: Genetic Information Processing > Folding, sorting and degradation

The endoplasmic reticulum (ER) is a subcellular organelle where proteins are folded with the help of lumenal chaperones. Newly synthesized peptides enter the ER via the sec61 pore and are glycosylated. Correctly folded proteins are packaged into transport vesicles that shuttle them to the Golgi complex. Misfolded proteins are retained within the ER lumen in complex with molecular chaperones. Proteins that are terminally misfolded bind to BiP and are directed toward degradation through the proteasome in a process called ER-associated degradation (ERAD). Accumulation of misfolded proteins in the ER causes ER stress and activates a signaling pathway called the unfolded protein response (UPR). In certain severe situations, however, the protective mechanisms activated by the UPR are not sufficient to restore normal ER function and cells die by apoptosis.
